L-histidine degradation into L-glutamate in Niveispirillum cyanobacteriorum

Class: Amino-acid degradation. Proteins placed by automatic annotation (unreviewed entries).

Sub-pathway: N-formimidoyl-L-glutamate from L-histidine
Step 1 of 3: histidine ammonia-lyase (EC 4.3.1.3). Genes: hutH (C0V82_21470, A0A2K9NKP6)
  L-histidine = trans-urocanate + NH4(+) [RHEA:21232]
Step 2 of 3: urocanate hydratase (EC 4.2.1.49). Genes: hutU (C0V82_21480, A0A2K9NIS6)
  4-imidazolone-5-propanoate = trans-urocanate + H2O [RHEA:13101]
Step 3 of 3: imidazolonepropionase (EC 3.5.2.7). Genes: hutI (C0V82_21465, A0A2K9NIS1)
  4-imidazolone-5-propanoate + H2O = N-formimidoyl-L-glutamate [RHEA:23660]
